A KEGG organism pathway
Organism: Escherichia fergusonii (Prokaryotes > Bacteria > Enterobacteria > Escherichia)
Derived from the reference map by orthology, which does not show that the pathway is active here.

Genes:
  ppiA (EFER_3336): peptidyl-prolyl cis-trans isomerase A (rotamase A) [K03767; EC 5.2.1.8]

Name of this pathway: Viral life cycle - HIV-1 - Escherichia fergusonii
KEGG pathway efe03250
Class: Genetic Information Processing > Information processing in viruses
